Clostridium botulinum FE9508BPD
===============================

Carbohydrate-active enzymes of this genome, by CAZy family (locus or protein name [GenBank protein]).
Taxonomy ID: 1491
Lineage: cellular organisms; Bacteria; Bacillati; Bacillota; Clostridia; Eubacteriales; Clostridiaceae; Clostridium; group; Clostridium botulinum
Glycoside Hydrolases (GH) in 28 proteins; GlycosylTransferases (GT) in 43 proteins; Carbohydrate Esterases (CE) in 7 proteins; Carbohydrate-Binding Modules (CBM) in 11 proteins

GH1
  MHB86_002897 (fragment) [WCJ75148.1]
  MHB86_001245 [WCJ74493.1]
GH4
  MHB86_000322 [WCJ73614.1]
  MHB86_000312 [WCJ73605.1]
  MHB86_003462 [WCJ73045.1]
  MHB86_000302 [WCJ73595.1]
GH13
  MHB86_002010 (TreC) [WCJ71686.1]
  MHB86_001694 [WCJ74925.1]
GH14+CBM20
  MHB86_001246 [WCJ74494.1]
GH18
  MHB86_002901 [WCJ72534.1]
  MHB86_000816 [WCJ74087.1]
  MHB86_001614 (fragment) [WCJ74846.1]
GH18+CBM5+CBM5
  MHB86_001136 [WCJ74387.1]
GH23
  MHB86_003374 [WCJ72958.1]
  MHB86_003100 [WCJ72720.1]
GH25
  MHB86_003922 [WCJ75359.1]
GH30
  MHB86_001243 [WCJ74491.1]
GH73
  MHB86_001783 [WCJ75007.1]
  MHB86_003202 [WCJ72818.1]
GH113
  MHB86_001344 [WCJ74588.1]
GH170
  MHB86_001393 [WCJ74634.1]
  MHB86_003456 [WCJ73039.1]
GHnc
  MHB86_001440 [WCJ74675.1]
  MHB86_003200 [WCJ72816.1]
  MHB86_002852 [WCJ72487.1]
GT2
  MHB86_003217 [WCJ72833.1]
  MHB86_001342 [WCJ74586.1]
  MHB86_002777 [WCJ72412.1]
  MHB86_002796 [WCJ72431.1]
  MHB86_002779 [WCJ72414.1]
  MHB86_002691 [WCJ72327.1]
  MHB86_001814 [WCJ75037.1]
  MHB86_002076 [WCJ71746.1]
  MHB86_002075 [WCJ75128.1]
  MHB86_002781 [WCJ72416.1]
  MHB86_002102 [WCJ71771.1]
  MHB86_002079 [WCJ71749.1]
  MHB86_002799 [WCJ72434.1]
  MHB86_002780 [WCJ72415.1]
  MHB86_000330 [WCJ73622.1]
  MHB86_002612 [WCJ72252.1]
GT2+GT4
  MHB86_002103 [WCJ71772.1]
GT4
  MHB86_002778 [WCJ72413.1]
  MHB86_003186 [WCJ72802.1]
  MHB86_003729 [WCJ73280.1]
  MHB86_003189 [WCJ72805.1]
  MHB86_003187 [WCJ72803.1]
  MHB86_000136 [WCJ73445.1]
  MHB86_002771 [WCJ72406.1]
  MHB86_000131 [WCJ73440.1]
  MHB86_003191 [WCJ72807.1]
GT26
  MHB86_003182 [WCJ72798.1]
GT28
  MHB86_000148 [WCJ73457.1]
  MHB86_002830 [WCJ72465.1]
GT51
  MHB86_003173 [WCJ72789.1]
GT84+GH189+GH94
  MHB86_003434 [WCJ73017.1]
GT100
  MHB86_002758 [WCJ72393.1]
GT111
  MHB86_002759 [WCJ72394.1]
GT119
  MHB86_001551 (SpovE) [WCJ74783.1]
  MHB86_000720 (RodA) [WCJ73995.1]
  MHB86_003506 [WCJ73082.1]
  MHB86_003083 (RodA) [WCJ72706.1]
GT121
  MHB86_003188 [WCJ72804.1]
GT132
  MHB86_003193 [WCJ72809.1]
GTnc
  MHB86_003192 [WCJ72808.1]
  MHB86_002756 [WCJ72391.1]
  MHB86_002773 (PseG) [WCJ72408.1]
CE4
  MHB86_000248 [WCJ73548.1]
  MHB86_002870 [WCJ72505.1]
  MHB86_000381 [WCJ73671.1]
  MHB86_003181 (PdaA) [WCJ72797.1]
  MHB86_002847 [WCJ72482.1]
  MHB86_003253 (PdaB) [WCJ72863.1]
CE9
  MHB86_002903 (NagA) [WCJ72536.1]
CBM5
  MHB86_002112 [WCJ71780.1]
CBM12
  MHB86_001613 [WCJ74845.1]
  MHB86_001980 [WCJ71657.1]
CBM13+CBM13
  MHB86_003860 [WCJ75299.1]
CBM50
  MHB86_002433 [WCJ72082.1]
  MHB86_001772 (SafA) [WCJ74996.1]
  MHB86_000140 [WCJ73449.1]
  MHB86_001420 [WCJ74659.1]
CBM50+CBM50+GH18
  MHB86_001254 [WCJ74502.1]